Carbohydrate-active enzymes of one genome, by CAZy family (locus or protein name [GenBank protein]).
Glycoside Hydrolases (GH) in 30 proteins; GlycosylTransferases (GT) in 60 proteins; Carbohydrate Esterases (CE) in 3 proteins; Carbohydrate-Binding Modules (CBM) in 6 proteins

GH3 (3): T7867_16920 [WPZ09949.1]; T7867_19280 [WPZ10406.1]; T7867_07890 [WPZ12029.1]
GH13 (3): T7867_13095 (PulA) [WPZ09193.1]; T7867_15830 [WPZ09734.1]; T7867_12415 [WPZ09060.1]
GH16 (1): T7867_15455 [WPZ09659.1]
GH20 (2): T7867_17750 [WPZ10113.1]; T7867_06460 [WPZ11748.1]
GH23 (1): T7867_03200 [WPZ11104.1]
GH23+CBM50+CBM50 (1): T7867_11300 [WPZ08840.1]
GH23+CBM50+CBM50+CBM50 (1): T7867_09040 [WPZ12255.1]
GH31 (1): T7867_02885 [WPZ11042.1]
GH32 (1): T7867_17660 [WPZ10096.1]
GH37 (1): T7867_00090 (TreF) [WPZ10491.1]
GH57 (1): T7867_12400 [WPZ09057.1]
GH63 (1): T7867_03270 [WPZ11118.1]
GH65 (1): T7867_15470 [WPZ09662.1]
GH73 (1): T7867_14055 [WPZ09382.1]
GH97 (1): T7867_04950 [WPZ11450.1]
GH103 (1): T7867_11980 (MltB) [WPZ08975.1]
GH109 (1): T7867_00735 [WPZ10619.1]
GH113 (1): T7867_04635 [WPZ11390.1]
GH144 (2): T7867_19270 [WPZ10404.1]; T7867_19265 [WPZ10403.1]
GH146 (1): T7867_19260 [WPZ10402.1]
GH166 (1): T7867_00035 [WPZ10481.1]
GH171 (1): T7867_00775 [WPZ10627.1]
GT2 (20): T7867_16670 [WPZ09901.1]; T7867_09360 [WPZ12312.1]; T7867_08105 [WPZ12072.1]; T7867_07500 [WPZ11952.1]; T7867_15775 [WPZ09723.1]; T7867_19510 [WPZ10451.1]; T7867_16565 [WPZ09880.1]; T7867_08110 [WPZ12073.1]; T7867_12975 [WPZ09170.1]; T7867_16570 [WPZ09881.1]; T7867_11895 [WPZ08958.1]; T7867_09365 [WPZ12313.1]; T7867_07475 [WPZ11947.1]; T7867_00200 [WPZ10513.1]; T7867_01670 [WPZ10805.1]; T7867_02510 [WPZ10969.1]; T7867_07445 [WPZ11941.1]; T7867_19355 [WPZ10420.1]; T7867_00765 [WPZ10625.1]; T7867_16630 [WPZ09893.1]
GT3 (1): T7867_00845 [WPZ10641.1]
GT4 (15): T7867_13015 [WPZ09178.1]; T7867_13030 [WPZ09181.1]; T7867_13020 [WPZ09179.1]; T7867_04775 [WPZ11417.1]; T7867_19515 [WPZ10452.1]; T7867_11855 [WPZ08950.1]; T7867_07430 (fragment) [WPZ11938.1]; T7867_07495 [WPZ11951.1]; T7867_16550 [WPZ09877.1]; T7867_16535 [WPZ09874.1]; T7867_07490 [WPZ11950.1]; T7867_12980 [WPZ09171.1]; T7867_00045 (PelF) (fragment) [WPZ12426.1]; T7867_07885 (BshA) [WPZ12028.1]; T7867_09965 [WPZ08587.1]
GT5 (1): T7867_03330 (fragment) [WPZ11130.1]
GT9 (1): T7867_09025 [WPZ12252.1]
GT19 (1): T7867_15390 (LpxB) [WPZ09646.1]
GT28 (1): T7867_09675 (MurG) [WPZ12411.1]
GT30 (1): T7867_11600 [WPZ08899.1]
GT35 (1): T7867_10540 (GlgP) [WPZ08697.1]
GT51 (4): T7867_12465 [WPZ09070.1]; T7867_12470 [WPZ09071.1]; T7867_06895 [WPZ11833.1]; T7867_19630 (PbpC) [WPZ10474.1]
GT55 (1): T7867_17300 (MpgS) [WPZ10025.1]
GT56 (1): T7867_12965 [WPZ09168.1]
GT119 (2): T7867_09670 [WPZ12371.1]; T7867_07250 (RodA) [WPZ11902.1]
GTnc (10): T7867_12985 [WPZ09172.1]; T7867_19375 [WPZ10424.1]; T7867_07440 [WPZ11940.1]; T7867_14825 [WPZ09536.1]; T7867_16545 [WPZ09876.1]; T7867_16685 [WPZ09904.1]; T7867_16625 [WPZ09892.1]; T7867_16850 [WPZ09935.1]; T7867_19600 [WPZ10468.1]; T7867_11840 [WPZ08947.1]
CE4 (1): T7867_19360 [WPZ10421.1]
CE11 (1): T7867_01290 [WPZ10730.1]
CE14 (1): T7867_15030 (Bshb1) [WPZ09576.1]
CBM32+GH29 (1): T7867_16915 [WPZ09948.1]
CBM48+GH13 (1): T7867_12405 (GlgB) [WPZ09058.1]
CBM50 (1): T7867_02495 [WPZ10966.1]
CBM50+CBM50 (1): T7867_01400 [WPZ10752.1]

The entry described above is Roseivirga spongicola OXR-11.